Malonyl-CoA biosynthesis in Runella slithyformis DSM 19594

Class: Lipid metabolism. Proteins placed by automatic annotation (unreviewed entries).

Sub-pathway: malonyl-CoA from acetyl-CoA
Step 1 of 1: biotin carboxylase (EC 6.3.4.14). Genes: Runsl_2684 (A0A7U4E620)
  N(6)-biotinyl-L-lysyl-[protein] + hydrogencarbonate + ATP = N(6)-carboxybiotinyl-L-lysyl-[protein] + ADP + phosphate + H(+) [RHEA:13501]
Step 1 of 1: acetyl-CoA carboxytransferase (EC 2.1.3.15). Genes: accD (Runsl_1775, A0A7U3ZJ68), accA (Runsl_4553, A0A7U4E7Y1)
  N(6)-carboxybiotinyl-L-lysyl-[protein] + acetyl-CoA = N(6)-biotinyl-L-lysyl-[protein] + malonyl-CoA [RHEA:54728]

Not placed at a step:
Other members. Genes: Runsl_1663 (A0A7U4E5E2)
